Ribosome 50S subunit in Saccharopolyspora erythraea NRRL 2338

Genome GCF_000062885.1 (Actinomycetota); 33 of 33 orthologous groups present.

- RplA, Ribosomal protein L1 (COG0081): SACE_RS33095 (WP_009944087.1, 238 aa)
- RplB, Ribosomal protein L2 (COG0090): SACE_RS32900 (WP_009948630.1, 277 aa)
- RplC, Ribosomal protein L3 (COG0087): SACE_RS32915 (WP_009948627.1, 216 aa)
- RplD, Ribosomal protein L4 (COG0088): SACE_RS32910 (WP_009948628.1, 228 aa)
- RplE, Ribosomal protein L5 (COG0094): SACE_RS32855 (WP_009948643.1, 187 aa)
- RplF, Ribosomal protein L6P/L9E (COG0097): SACE_RS32840 (WP_009948648.1, 179 aa)
- RplI, Ribosomal protein L9 (COG0359): SACE_RS35460 (WP_009948342.1, 150 aa)
- RplJ, Ribosomal protein L10 (COG0244): SACE_RS33085 (WP_009944090.1, 177 aa)
- RplK, Ribosomal protein L11 (COG0080): SACE_RS33100 (WP_009944086.1, 144 aa)
- RplL, Ribosomal protein L7/L12 (COG0222): SACE_RS33080 (WP_009944091.1, 128 aa)
- RplM, Ribosomal protein L13 (COG0102): SACE_RS32625 (WP_009943272.1, 148 aa)
- RplN, Ribosomal protein L14 (COG0093): SACE_RS32865 (WP_009948641.1, 122 aa)
- RplO, Ribosomal protein L15 (COG0200): SACE_RS32820 (WP_009948652.1, 149 aa)
- RplP, Ribosomal protein L16/L10AE (COG0197): SACE_RS32880 (WP_009948636.1, 139 aa)
- RplQ, Ribosomal protein L17 (COG0203): SACE_RS32745 (WP_009948672.1, 183 aa)
- RplR, Ribosomal protein L18 (COG0256): SACE_RS32835 (WP_009948649.1, 136 aa)
- RplS, Ribosomal protein L19 (COG0335): SACE_RS29005 (WP_009943621.1, 119 aa)
- RplT, Ribosomal protein L20 (COG0292): SACE_RS25480 (WP_009951173.1, 122 aa)
- RplU, Ribosomal protein L21 (COG0261): SACE_RS06920 (WP_009947750.1, 102 aa)
- RplV, Ribosomal protein L22 (COG0091): SACE_RS32890 (WP_029621862.1, 139 aa)
- RplW, Ribosomal protein L23 (COG0089): SACE_RS32905 (WP_009948629.1, 99 aa)
- RplX, Ribosomal protein L24 (COG0198): SACE_RS32860 (WP_009948642.1, 104 aa)
- RplY, Ribosomal protein L25 (general stress protein Ctc) (COG1825): SACE_RS03995 (WP_009944260.1, 208 aa)
- RpmA, Ribosomal protein L27 (COG0211): SACE_RS06925 (WP_009947749.1, 85 aa)
- RpmB, Ribosomal protein L28 (COG0227): SACE_RS03710 (WP_009950114.1, 78 aa), SACE_RS29380 (WP_009947524.1, 63 aa)
- RpmC, Ribosomal protein L29 (COG0255): SACE_RS32875 (WP_009948638.1, 80 aa)
- RpmD, Ribosomal protein L30/L7E (COG1841): SACE_RS32825 (WP_009948651.1, 60 aa)
- RpmE, Ribosomal protein L31 (COG0254): SACE_RS03720 (WP_009950111.1, 86 aa), SACE_RS30230 (WP_011875002.1, 70 aa)
- RpmF, Ribosomal protein L32 (COG0333): SACE_RS03725 (WP_009950110.1, 50 aa), SACE_RS29270 (WP_009947558.1, 60 aa)
- RpmG, Ribosomal protein L33 (COG0267): SACE_RS03705 (WP_009950115.1, 54 aa), SACE_RS33135 (WP_009944078.1, 54 aa)
- RpmH, Ribosomal protein L34 (COG0230): SACE_RS35705 (WP_011875345.1, 47 aa)
- RpmI, Ribosomal protein L35 (COG0291): SACE_RS25485 (WP_009951172.1, 64 aa)
- RpmJ, Ribosomal protein L36 (COG0257): SACE_RS22440 (WP_009943488.1, 40 aa), SACE_RS32770 (WP_009948666.1, 37 aa)
